# Cytoskeleton organisation > microtubular network > microtubule Tubulin heterodimer formation > Augmin gamma-Tubulin Ring Complex recruiting complex > component AUG2

Organism: Solanum lycopersicum
Source: MapMan bin assignment (MapMan store resource 539)

Genes assigned to this bin (1):
- LOC101248799 (AUGMIN subunit 2)

Identifier: 20.1.2.2.2
Parent bin: Cytoskeleton organisation > microtubular network > microtubule Tubulin heterodimer formation > Augmin gamma-Tubulin Ring Complex recruiting complex
